Tetrahydrobiopterin biosynthesis in Thrips palmi

Class: Cofactor biosynthesis. Proteins placed by automatic annotation (unreviewed entries).

Other members. Genes: LOC117644580 (A0A6P8YJM2), LOC117644579 (A0A6P8Z0F6)
